Organism: Eggerthia catenaformis OT 569 = DSM 20559. Proteins placed by automatic annotation (unreviewed entries).

Sub-pathway: phenylpyruvate from prephenate
Step 1 of 1: prephenate dehydratase (EC 4.2.1.51); chorismate mutase (EC 5.4.99.5). Genes: HMPREF9943_00605 (M2P9N0)
  prephenate + H(+) = 3-phenylpyruvate + CO2 + H2O [RHEA:21648]
  chorismate = prephenate [RHEA:13897]

Pathway: L-phenylalanine biosynthesis (amino-acid biosynthesis) in Eggerthia catenaformis OT 569 = DSM 20559.
